Cobalamin transport and metabolism - Thermococcus sibiricus
KEGG pathway tsi04980
Organism: Thermococcus sibiricus (Prokaryotes > Archaea > Methanobacteriota > Thermococcus)
Projected from a reference pathway through KEGG orthologs, so not all of it need apply to this organism.
Class: Organismal Systems > Digestive system

## Interactions and regulation (reference wiring, genes placed by orthology)
  Key: -> activation, -| inhibition, => induced expression, =| repressed expression, --- binding, -+- dissociation, ..> indirect effect, -/- lost interaction, ... state change.
  TSIB_0541 [MMAB] -> Cob(II)alamin (binding/association)
  Cobamide coenzyme --- TSIB_1401 [MMAA]

## Genes
  TSIB_0541: Cobalamin adenosyltransferase [K00798; EC 2.5.1.17]
  TSIB_1401: GTPase [K07588; EC 3.6.5.-]
